Organism: Brachypodium distachyon
Source: MapMan bin assignment (PLAZA 5.0)

Genes assigned to this bin (1):
- LOC100839516 (DNA topoisomerase 2)

MapMan bin: Cell cycle organisation > DNA replication > preinitiation > DNA topoisomerase (TOP2)
Identifier: 13.2.1.6
Parent bin: Cell cycle organisation > DNA replication > preinitiation
